UMP biosynthesis via de novo pathway in Lactonifactor longoviformis DSM 17459

Class: Pyrimidine metabolism. Proteins placed by automatic annotation (unreviewed entries).

Sub-pathway: (S)-dihydroorotate from bicarbonate
Step 1 of 3: carbamoyl-phosphate synthase (glutamine-hydrolyzing) (EC 6.3.5.5); glutaminase (EC 3.5.1.2). Genes: carA (SAMN02745158_00189, A0A1M4SP17)
  hydrogencarbonate + L-glutamine + 2 ATP + H2O = carbamoyl phosphate + L-glutamate + 2 ADP + phosphate + 2 H(+) [RHEA:18633]
  L-glutamine + H2O = L-glutamate + NH4(+) [RHEA:15889]
Step 1 of 3: carbamoyl-phosphate synthase (glutamine-hydrolyzing) (EC 6.3.5.5); carbamoyl-phosphate synthase (ammonia) (EC 6.3.4.16). Genes: carB (SAMN02745158_00188, A0A1M4SNS0), SAMN02745158_02077 (A0A1M4XR42)
  hydrogencarbonate + L-glutamine + 2 ATP + H2O = carbamoyl phosphate + L-glutamate + 2 ADP + phosphate + 2 H(+) [RHEA:18633]
  hydrogencarbonate + NH4(+) + 2 ATP = carbamoyl phosphate + 2 ADP + phosphate + 2 H(+) [RHEA:18029]
Step 2 of 3: aspartate carbamoyltransferase (EC 2.1.3.2). Genes: pyrB (SAMN02745158_04455, A0A1M5D9J8)
  carbamoyl phosphate + L-aspartate = N-carbamoyl-L-aspartate + phosphate + H(+) [RHEA:20013]
Step 3 of 3: dihydroorotase (EC 3.5.2.3). Genes: pyrC (SAMN02745158_03671, A0A1M5BIB1)
  (S)-dihydroorotate + H2O = N-carbamoyl-L-aspartate + H(+) [RHEA:24296]

Sub-pathway: orotate from (S)-dihydroorotate (NAD(+) route)
Step 1 of 1: dihydroorotate dehydrogenase (NAD(+)) (EC 1.3.1.14). Genes: pyrD (SAMN02745158_03674, A0A1M5BI42)
  (S)-dihydroorotate + NAD(+) = orotate + NADH + H(+) [RHEA:13513]
  (S)-dihydroorotate + A = orotate + AH2 [RHEA:18073]

Sub-pathway: UMP from orotate
Step 1 of 2: orotate phosphoribosyltransferase (EC 2.4.2.10). Genes: pyrE (SAMN02745158_03675, A0A1M5BI32)
  orotidine 5'-phosphate + diphosphate = orotate + 5-phospho-alpha-D-ribose 1-diphosphate [RHEA:10380]
Step 2 of 2: orotidine-5'-phosphate decarboxylase (EC 4.1.1.23). Genes: pyrF (SAMN02745158_03672, A0A1M5BID6)
  orotidine 5'-phosphate + H(+) = UMP + CO2 [RHEA:11596]

Not placed at a step:
Other members. Genes: pyrK (SAMN02745158_03673, A0A1M5BI21)
